Organism: Rubinisphaera brasiliensis DSM 5305. Proteins placed by automatic annotation (unreviewed entries).

Sub-pathway: L-tryptophan from chorismate
Step 1 of 5: anthranilate synthase (EC 4.1.3.27). Genes: trpE (Plabr_3420, F0SM62)
  chorismate + L-glutamine = anthranilate + pyruvate + L-glutamate + H(+) [RHEA:21732]
Step 2 of 5: anthranilate phosphoribosyltransferase (EC 2.4.2.18). Genes: trpD (Plabr_4024, F0SGJ6)
  N-(5-phospho-beta-D-ribosyl)anthranilate + diphosphate = 5-phospho-alpha-D-ribose 1-diphosphate + anthranilate [RHEA:11768]
Step 3 of 5: phosphoribosylanthranilate isomerase (EC 5.3.1.24). Genes: trpF (Plabr_4029, F0SGK1)
  N-(5-phospho-beta-D-ribosyl)anthranilate = 1-(2-carboxyphenylamino)-1-deoxy-D-ribulose 5-phosphate [RHEA:21540]
Step 4 of 5: indole-3-glycerol-phosphate synthase (EC 4.1.1.48). Genes: trpC (Plabr_0638, F0SFB0)
  1-(2-carboxyphenylamino)-1-deoxy-D-ribulose 5-phosphate + H(+) = (1S,2R)-1-C-(indol-3-yl)glycerol 3-phosphate + CO2 + H2O [RHEA:23476]
Step 5 of 5: tryptophan synthase (EC 4.2.1.20). Genes: trpA (Plabr_1902, F0SH26), trpB (Plabr_1903, F0SH27)
  (1S,2R)-1-C-(indol-3-yl)glycerol 3-phosphate + L-serine = D-glyceraldehyde 3-phosphate + L-tryptophan + H2O [RHEA:10532]

Pathway: L-tryptophan biosynthesis (amino-acid biosynthesis) in Rubinisphaera brasiliensis DSM 5305.
